Organism: Brachypteracias leptosomus. Proteins placed by automatic annotation (unreviewed entries).

Sub-pathway: N-formimidoyl-L-glutamate from L-histidine
Step 3 of 3: imidazolonepropionase (EC 3.5.2.7). Genes: Amdhd1 (BRALEP_R13552, A0A7L2VF17)
  4-imidazolone-5-propanoate + H2O = N-formimidoyl-L-glutamate [RHEA:23660]

Not placed at a step:
Other members. Genes: Ftcd (BRALEP_R11222, A0A7L2VKY5)

Pathway: L-histidine degradation into L-glutamate (amino-acid degradation) in Brachypteracias leptosomus.
